MapMan bin: Protein modification > targeting peptide maturation > plastid > stromal processing peptidase (SPP)
Species: Coffea canephora
Database: MapMan bin assignment (PLAZA 5.0)
Identifier: 18.11.3.5
Parent bin: Protein modification > targeting peptide maturation > plastid

Genes assigned to this bin (1):
- Cc04_g05970
